Multi-process regulation > phosphatidylinositol and inositol phosphate system > biosynthesis > phosphatidylinositol kinase activities > phosphatidylinositol 4-phosphate 5-kinase (PIP5K)
Beta vulgaris, MapMan bin assignment (PLAZA 5.0)

Identifier: 27.5.1.4.3
Parent bin: Multi-process regulation > phosphatidylinositol and inositol phosphate system > biosynthesis > phosphatidylinositol kinase activities

Genes assigned to this bin (6):
EL10Ac1g00025, EL10Ac2g02799, EL10Ac3g07234, EL10Ac4g08962, EL10Ac6g14076, EL10Ac7g16689
